Prephenate biosynthesis in Ectothiorhodospira marina

Class: Metabolic intermediate biosynthesis. Proteins placed by automatic annotation (unreviewed entries).

Sub-pathway: prephenate from chorismate
Step 1 of 1: chorismate mutase (EC 5.4.99.5); prephenate dehydratase (EC 4.2.1.51). Genes: SAMN05444515_101508 (A0A1H7GE09)
  chorismate = prephenate [RHEA:13897]
  prephenate + H(+) = 3-phenylpyruvate + CO2 + H2O [RHEA:21648]
